Aromatic amino acid biosynthesis in Breoghania L-A4

Genome GCF_003432385.1 (Alphaproteobacteria); 16 of 23 orthologous groups present.

- AroG2, 3-deoxy-D-arabino-heptulosonate 7-phosphate (DAHP) synthase (COG3200; EC 2.5.1.54): D1F64_RS09900 (WP_117412306.1, 459 aa)
- AroB, 3-dehydroquinate synthetase (COG0337; EC 4.2.3.4): D1F64_RS14395 (WP_162901568.1, 598 aa), D1F64_RS22745 (WP_248304558.1, 384 aa)
- AroQ, 3-dehydroquinate dehydratase (COG0757; EC 4.2.1.10): D1F64_RS09695 (WP_117412277.1, 146 aa), D1F64_RS12895 (WP_117412772.1, 148 aa)
- AroE, Shikimate 5-dehydrogenase (COG0169; EC 1.1.1.25): D1F64_RS00515 (WP_117410814.1, 280 aa), D1F64_RS18030 (WP_117413542.1, 281 aa), D1F64_RS18385 (WP_117413594.1, 263 aa)
- AroK, Shikimate kinase (COG0703; EC 2.7.1.71): D1F64_RS22750 (WP_117414277.1, 193 aa)
- AroA, 5-enolpyruvylshikimate-3-phosphate synthase (COG0128; EC 2.5.1.19): D1F64_RS02040 (WP_205470614.1, 448 aa)
- AroC, Chorismate synthase (COG0082; EC 4.2.3.5): D1F64_RS05295 (WP_117411571.1, 361 aa)
- PheA, Chorismate mutase (COG1605; EC 5.4.99.5): D1F64_RS00710 (WP_117410846.1, 311 aa)
- PheA2, Prephenate dehydratase (COG0077; EC 4.2.1.51): D1F64_RS01730 (WP_117411011.1, 293 aa)
- TyrA, Prephenate dehydrogenase (COG0287; EC 1.3.1.12): D1F64_RS00720 (WP_117410848.1, 307 aa)
- TrpE, Anthranilate/para-aminobenzoate synthases component I (COG0147): D1F64_RS02805 (WP_205470629.1, 599 aa)
- TrpD, Anthranilate phosphoribosyltransferase glycosyltransferase domain (COG0547; EC 2.4.2.18): D1F64_RS10615 (WP_117412422.1, 337 aa)
- TrpF, Phosphoribosylanthranilate isomerase (COG0135; EC 5.3.1.24): D1F64_RS01075 (WP_117410910.1, 218 aa)
- TrpC, Indole-3-glycerol phosphate synthase (COG0134; EC 4.1.1.48): D1F64_RS10610 (WP_117412421.1, 266 aa)
- TrpA, Tryptophan synthase alpha chain (COG0159; EC 4.2.1.20): D1F64_RS01055 (WP_117410906.1, 280 aa)
- TrpB, Tryptophan synthase beta chain (COG0133; EC 4.2.1.20): D1F64_RS01070 (WP_248304565.1, 404 aa)
Not found in this genome: AroGA (COG2876), AroG1 (COG0722), AroD (COG0710), AroK2 (COG1685), AroH (COG4401), PabA (COG0512), TrpB2 (COG1350)
